One subsystem of Gut microbiome atlas model msp_0566, a genome-scale metabolic model of unclassified Clostridiales 5 (metagenomic species pangenome msp_0566): 20 reactions.
The model file names no subsystems; reactions are grouped by the subsystem or pathway that their identifiers have in BiGG, VMH, KEGG or MetaCyc, so a group may be only a fragment of its pathway.

reaction | equation | compartment | EC | gene rule | PMID
L-Arginine iminohydrolase | H2O + L-Arginine → NH3 + Citrulline | cytosol | 3.5.3.6 | - | -
L-Arginine,NADPH:oxygen oxidoreductase (nitric-oxide-forming) | 3 NADPH + 4 O2 + 2 L-Arginine + 3 H+ ⇌ 4 H2O + 3 NADP + 2 Citrulline + 2 NO | cytosol | 1.14.13.39 | - | -
L-Arginine carboxy-lyase | L-Arginine + H+ → CO2 + Agmatine | cytosol | 4.1.1.19 | - | -
L-Proline:NAD+ 5-oxidoreductase | NAD + L-Proline ⇌ NADH + H+ + 1-Pyrroline-5-carboxylate | cytosol | 1.5.1.2 | - | -
L-Proline:NADP+ 5-oxidoreductase | NADP + L-Proline ⇌ NADPH + H+ + 1-Pyrroline-5-carboxylate | cytosol | 1.5.1.2 | - | -
4-Aminobutyraldehyde:NAD+ oxidoreductase | H2O + NADP + 4-Aminobutanal → NADPH + 2 H+ + GABA | cytosol | 1.2.1.3 | - | -
N2-Acetyl-L-ornithine:2-oxoglutarate aminotransferase | 2-Oxoglutarate + N-Acetylornithine ⇌ L-Glutamate + 2-Acetamido-5-oxopentanoate | cytosol | 2.6.1.11 | - | -
ATP:L-glutamate 5-phosphotransferase | ATP + L-Glutamate + H+ ⇌ ADP + L-Glutamyl 5-phosphate | cytosol | 2.7.2.11 | - | -
Acetyl-CoA:L-glutamate N-acetyltransferase | Acetyl-CoA + L-Glutamate → CoA + H+ + N-Acetyl-L-glutamate | cytosol | 2.3.1.1 | - | -
N2-Acetyl-L-ornithine:L-glutamate N-acetyltransferase | L-Glutamate + N-Acetylornithine ⇌ Ornithine + N-Acetyl-L-glutamate | cytosol | 2.3.1.35 | - | -
L-Ornithine carboxy-lyase | Ornithine + H+ → CO2 + Putrescine | cytosol | 4.1.1.17 | - | -
Carbamoyl-phosphate:L-ornithine carbamoyltransferase | Ornithine + Carbamoylphosphate → Phosphate + 2 H+ + Citrulline | cytosol | 2.1.3.3 | - | -
ATP:N-acetyl-L-glutamate 5-phosphotransferase | ATP + H+ + N-Acetyl-L-glutamate ⇌ ADP + n-acetylglutamyl-phosphate | cytosol | 2.7.2.8 | - | -
N-Acetyl-L-glutamate-5-semialdehyde:NADP+ 5-oxidoreductase | NADP + Phosphate + 2-Acetamido-5-oxopentanoate ⇌ NADPH + n-acetylglutamyl-phosphate | cytosol | 1.2.1.38 | - | -
4-aminobutanal:NAD+ 1-oxidoreductase | H2O + NAD + 4-Aminobutanal → NADH + 2 H+ + GABA | cytosol | 1.2.1.19, 1.2.1.3 | - | -
4-Guanidinobutanamide amidohydrolase | H2O + 4-Guanidinobutanamide → NH3 + 4-Guanidinobutanoate | cytosol | 3.5.1.4 | - | -
trans-4-Hydroxy-L-proline:NAD+ 5-oxidoreductase | NAD + trans-4-Hydroxy-L-proline ⇌ NADH + H+ + 3-Hydroxy-L-1-pyrroline-5-carboxylate | cytosol | 1.5.1.2, 1.5.1.12 | - | -
trans-4-Hydroxy-L-proline:NADP+ 5-oxidoreductase | NADP + trans-4-Hydroxy-L-proline ⇌ NADPH + H+ + 3-Hydroxy-L-1-pyrroline-5-carboxylate | cytosol | 1.5.1.2, 1.5.1.12 | - | -
N4-Acetylaminobutanal:NAD+ oxidoreductase | H2O + NAD + N4-Acetylaminobutanal → NADH + 2 H+ + 4-Acetamidobutanoate | cytosol | 1.2.1.3 | - | -
carbamoyl-phosphate:N2-succinyl-L-ornithine carbamoyltransferase | Carbamoylphosphate + N2-Succinyl-L-ornithine ⇌ Phosphate + N-Succinyl-L-citrulline | cytosol | 2.1.3.11 | - | -

Subsystem: Arginine and proline metabolism